# Nucleotide metabolism > deoxynucleotides > salvage pathway > nucleoside diphosphate kinase

Organism: Medicago truncatula
Source: MapMan bin assignment (PLAZA 5.0)

Genes assigned to this bin (3):
- Medtr4g104030
- Medtr8g007235
- Medtr8g099450

Identifier: 6.3.2.4
Parent bin: Nucleotide metabolism > deoxynucleotides > salvage pathway
